Organism: Aspergillus nomiae NRRL 13137. Proteins placed by automatic annotation (unreviewed entries).

Sub-pathway: 4-aminobenzoate from chorismate
Step 1 of 2: aminodeoxychorismate synthase (EC 2.6.1.85). Genes: ANOM_010763 (A0A0L1IPQ4)
  chorismate + L-glutamine = 4-amino-4-deoxychorismate + L-glutamate [RHEA:11672]

Sub-pathway: 7,8-dihydrofolate from 2-amino-4-hydroxy-6-hydroxymethyl-7,8-dihydropteridine diphosphate and 4-aminobenzoate
Step 1 of 2: dihydropteroate synthase (EC 2.5.1.15); 2-amino-4-hydroxy-6-hydroxymethyldihydropteridine diphosphokinase (EC 2.7.6.3); dihydroneopterin aldolase (EC 4.1.2.25). Genes: ANOM_004407 (A0A0L1J708)
  (7,8-dihydropterin-6-yl)methyl diphosphate + 4-aminobenzoate = 7,8-dihydropteroate + diphosphate [RHEA:19949]
  6-hydroxymethyl-7,8-dihydropterin + ATP = (7,8-dihydropterin-6-yl)methyl diphosphate + AMP + H(+) [RHEA:11412]
  7,8-dihydroneopterin = 6-hydroxymethyl-7,8-dihydropterin + glycolaldehyde [RHEA:10540]

Not placed at a step:
Other members. Genes: ANOM_009552 (A0A0L1IT88)

Pathway: tetrahydrofolate biosynthesis (cofactor biosynthesis) in Aspergillus nomiae NRRL 13137.
